Styrene degradation - Burkholderia sola
KEGG pathway bsoa00643
Organism: Burkholderia sola (Prokaryotes > Bacteria > Betaproteobacteria > Burkholderia)
Projected from a reference pathway through KEGG orthologs, so not all of it need apply to this organism.
Only part of this genome's gene assignments is listed here.
Class: Metabolism > Xenobiotics biodegradation and metabolism

[Reactions]
* Homogentisate => 4-Maleylacetoacetate. Homogentisate + Oxygen <=> 4-Maleylacetoacetate (R02519, EC 1.13.11.5). Catalysed by homogentisate 1,2-dioxygenase: hmgA (ACVQKU_03930).
* 4-Maleylacetoacetate <=> 4-Fumarylacetoacetate (R03181, EC 5.2.1.2). Catalysed by maleylacetoacetate isomerase: maiA (ACVQKU_14670).
* 4-Fumarylacetoacetate => Fumarate + Acetoacetate. Acetoacetate + Fumarate <=> 4-Fumarylacetoacetate + H2O (R01364, EC 3.7.1.2). Catalysed by fumarylacetoacetase: fahA (ACVQKU_03935).
* Acrylonitrile => Acrylamide. Acrylamide <=> Acrylonitrile + H2O (R05379, EC 4.2.1.84). Catalysed by nitrile hydratase subunit alpha: nthA (ACVQKU_26170); nitrile hydratase subunit beta: nthB (ACVQKU_26175).
* Phenylacetonitrile => 2-Phenylacetamide. Phenylacetonitrile + H2O <=> 2-Phenylacetamide (R07854, EC 4.2.1.84). Catalysed by nitrile hydratase subunit alpha: nthA; nitrile hydratase subunit beta: nthB.
